# Biosynthesis of various plant secondary metabolites - Lichenicola cladoniae
KEGG pathway lck00999
Organism: Lichenicola cladoniae (Prokaryotes > Bacteria > Alphaproteobacteria > Lichenicola)
Genes are placed on KEGG's reference pathway by orthology. The organism may not use every step.
Class: Metabolism > Biosynthesis of other secondary metabolites

## Reactions
  L-Methionine => S-Adenosyl-L-methionine. Orthophosphate + Diphosphate + S-Adenosyl-L-methionine <=> ATP + L-Methionine + H2O (R00177, EC 2.5.1.6). Catalysed by S-adenosylmethionine synthetase: HN018_00070.
  cis-beta-D-Glucosyl-2-hydroxycinnamate => cis-2-Hydroxycinnamate. cis-beta-D-Glucosyl-2-hydroxycinnamate + H2O <=> cis-2-Hydroxycinnamate + D-Glucose (R04998, EC 3.2.1.21). Catalysed by beta-glucosidase: HN018_00580, HN018_17460.
  3-Dehydroshikimate => 3,5-Dehydroshikimate. 3-Dehydroshikimate + NADP+ <=> 3,5-Dehydroshikimate + NADPH + H+ (R12885, EC 1.1.1.25). Catalysed by shikimate dehydrogenase: HN018_08205, HN018_14185.
